Citrate cycle (TCA cycle) - Sphingomonas psychrotolerans
KEGG pathway sphc00020
Organism: Sphingomonas psychrotolerans (Prokaryotes > Bacteria > Alphaproteobacteria > Sphingomonas)
Derived from the reference map by orthology, which does not show that the pathway is active here.
Class: Metabolism > Carbohydrate metabolism

The citrate cycle (TCA cycle, Krebs cycle) is an important aerobic pathway for the final steps of the oxidation of carbohydrates and fatty acids. The cycle starts with acetyl-CoA, the activated form of acetate, derived from glycolysis and pyruvate oxidation for carbohydrates and from beta oxidation of fatty acids. The two-carbon acetyl group in acetyl-CoA is transferred to the four-carbon compound of oxaloacetate to form the six-carbon compound of citrate. In a series of reactions two carbons in citrate are oxidized to CO2 and the reaction pathway supplies NADH for use in the oxidative phosphorylation and other metabolic processes. The pathway also supplies important precursor metabolites including 2-oxoglutarate. At the end of the cycle the remaining four-carbon part is transformed back to oxaloacetate. According to the genome sequence data, many organisms seem to lack genes for the full cycle, but contain genes for specific segments.

Citrate cycle (TCA cycle, Krebs cycle) (module M00009, complete in this genome):
1) Acetyl-CoA + Oxaloacetate <=> Citrate. Citrate + CoA <=> Acetyl-CoA + H2O + Oxaloacetate (R00351, EC 2.3.3.1). Catalysed by citrate synthase: gltA (CVN68_06380).
2) Citrate <=> Isocitrate. Citrate <=> cis-Aconitate + H2O (R01325, EC 4.2.1.3). Catalysed by aconitate hydratase A / 2-methylisocitrate dehydratase: acnA (CVN68_19640). Then: Isocitrate <=> cis-Aconitate + H2O (R01900, EC 4.2.1.3). Catalysed by aconitate hydratase A / 2-methylisocitrate dehydratase: acnA. Alternatively: Citrate <=> Isocitrate (R01324, EC 4.2.1.3). Catalysed by aconitate hydratase A / 2-methylisocitrate dehydratase: acnA.
3) Isocitrate => 2-Oxoglutarate. Isocitrate + NADP+ <=> Oxalosuccinate + NADPH + H+ (R01899, EC 1.1.1.42). Catalysed by isocitrate dehydrogenase: CVN68_05380. Then: Oxalosuccinate <=> 2-Oxoglutarate + CO2 (R00268, EC 1.1.1.42). Catalysed by isocitrate dehydrogenase: CVN68_05380. Alternatively: Isocitrate + NADP+ <=> 2-Oxoglutarate + CO2 + NADPH + H+ (R00267, EC 1.1.1.42). Catalysed by isocitrate dehydrogenase: CVN68_05380.
4) 2-Oxoglutarate + Enzyme N6-(lipoyl)lysine => [Dihydrolipoyllysine-residue succinyltransferase] S-succinyldihydrolipoyllysine. 2-Oxoglutarate + Thiamin diphosphate <=> 3-Carboxy-1-hydroxypropyl-ThPP + CO2 (R00621, EC 1.2.4.2). Catalysed by 2-oxoglutarate dehydrogenase E1 component: sucA (CVN68_18080). Then: 3-Carboxy-1-hydroxypropyl-ThPP + Enzyme N6-(lipoyl)lysine <=> [Dihydrolipoyllysine-residue succinyltransferase] S-succinyldihydrolipoyllysine + Thiamin diphosphate (R03316, EC 1.2.4.2). Catalysed by 2-oxoglutarate dehydrogenase E1 component: sucA. Alternatively: 2-Oxoglutarate + Enzyme N6-(lipoyl)lysine <=> [Dihydrolipoyllysine-residue succinyltransferase] S-succinyldihydrolipoyllysine + CO2 (R01700, EC 1.2.4.2). Catalysed by 2-oxoglutarate dehydrogenase E1 component: sucA.
5) [Dihydrolipoyllysine-residue succinyltransferase] S-succinyldihydrolipoyllysine <=> Succinyl-CoA + Enzyme N6-(dihydrolipoyl)lysine. Succinyl-CoA + Enzyme N6-(dihydrolipoyl)lysine <=> CoA + [Dihydrolipoyllysine-residue succinyltransferase] S-succinyldihydrolipoyllysine (R02570, EC 2.3.1.61). Catalysed by 2-oxoglutarate dehydrogenase E2 component (dihydrolipoamide succinyltransferase): CVN68_18075.
6) Enzyme N6-(dihydrolipoyl)lysine <=> Enzyme N6-(lipoyl)lysine. Enzyme N6-(dihydrolipoyl)lysine + NAD+ <=> Enzyme N6-(lipoyl)lysine + NADH + H+ (R07618, EC 1.8.1.4). Catalysed by dihydrolipoyl dehydrogenase: lpdA (CVN68_09965), lpdA (CVN68_18065).
Alternative to steps 4-5: 2-Oxoglutarate <=> Succinyl-CoA. 2 Reduced ferredoxin + Succinyl-CoA + CO2 + 2 H+ <=> 2 Oxidized ferredoxin + 2-Oxoglutarate + CoA (R01197, EC 1.2.7.11, 1.2.7.3). Catalysed by 2-oxoglutarate/2-oxoacid ferredoxin oxidoreductase subunit alpha: CVN68_04815; 2-oxoglutarate/2-oxoacid ferredoxin oxidoreductase subunit beta: CVN68_04820.
7) Succinyl-CoA <=> Succinate. ATP + Succinate + CoA <=> ADP + Orthophosphate + Succinyl-CoA (R00405, EC 6.2.1.5). Catalysed by succinyl-CoA synthetase alpha subunit: CVN68_18085; succinyl-CoA synthetase beta subunit: CVN68_14900. Alternatively: Succinyl-CoA + Acetate <=> Acetyl-CoA + Succinate (R10343, EC 2.8.3.18). Catalysed by succinyl-CoA:acetate CoA-transferase: CVN68_17670.
8) Succinate <=> Fumarate. Quinone + Succinate <=> Hydroquinone + Fumarate (R02164, EC 1.3.5.1). Catalysed by succinate dehydrogenase flavoprotein subunit: CVN68_18155; succinate dehydrogenase iron-sulfur subunit: CVN68_18125; succinate dehydrogenase cytochrome b subunit: sdhC (CVN68_18165); succinate dehydrogenase membrane anchor subunit: sdhD (CVN68_18160).
9) Fumarate <=> (S)-Malate. (S)-Malate <=> Fumarate + H2O (R01082, EC 4.2.1.2). Catalysed by fumarate hydratase, class II: fumC (CVN68_18475).
10) (S)-Malate <=> Oxaloacetate. (S)-Malate + NAD+ <=> Oxaloacetate + NADH + H+ (R00342, EC 1.1.1.37). Catalysed by malate dehydrogenase: mdh (CVN68_18095).

Pyruvate oxidation, pyruvate => acetyl-CoA (module M00307, complete in this genome):
1) Pyruvate + Thiamin diphosphate => 2-(alpha-Hydroxyethyl)thiamine diphosphate. Pyruvate + Thiamin diphosphate <=> 2-(alpha-Hydroxyethyl)thiamine diphosphate + CO2 (R00014, EC 1.2.4.1). Catalysed by pyruvate dehydrogenase E1 component subunit alpha: pdhA (CVN68_05205); pyruvate dehydrogenase E1 component subunit beta: CVN68_05200.
2) 2-(alpha-Hydroxyethyl)thiamine diphosphate + Enzyme N6-(lipoyl)lysine <=> [Dihydrolipoyllysine-residue acetyltransferase] S-acetyldihydrolipoyllysine + Thiamin diphosphate (R03270, EC 1.2.4.1). Catalysed by pyruvate dehydrogenase E1 component subunit alpha: pdhA; pyruvate dehydrogenase E1 component subunit beta: CVN68_05200.
3) [Dihydrolipoyllysine-residue acetyltransferase] S-acetyldihydrolipoyllysine <=> Acetyl-CoA + Enzyme N6-(dihydrolipoyl)lysine. Acetyl-CoA + Enzyme N6-(dihydrolipoyl)lysine <=> CoA + [Dihydrolipoyllysine-residue acetyltransferase] S-acetyldihydrolipoyllysine (R02569, EC 2.3.1.12). Catalysed by pyruvate dehydrogenase E2 component (dihydrolipoyllysine-residue acetyltransferase): CVN68_09945.
Alternative to steps 1-3: Pyruvate => Acetyl-CoA. Pyruvate + CoA + NAD+ <=> Acetyl-CoA + CO2 + NADH + H+ (R00209, EC 1.2.1.104). Catalysed by pyruvate dehydrogenase E1 component subunit alpha: pdhA; pyruvate dehydrogenase E1 component subunit beta: CVN68_05200; dihydrolipoyl dehydrogenase: lpdA; pyruvate dehydrogenase E2 component (dihydrolipoyllysine-residue acetyltransferase): CVN68_09945. Alternatively: 2 Reduced ferredoxin + Acetyl-CoA + CO2 + 2 H+ <=> 2 Oxidized ferredoxin + Pyruvate + CoA (R01196, EC 1.2.7.11). Catalysed by 2-oxoglutarate/2-oxoacid ferredoxin oxidoreductase subunit alpha: CVN68_04815; 2-oxoglutarate/2-oxoacid ferredoxin oxidoreductase subunit beta: CVN68_04820.
4) Enzyme N6-(dihydrolipoyl)lysine <=> Enzyme N6-(lipoyl)lysine. Reaction R07618 (lpdA), as in step 6 of module M00009.

Further reactions:
Oxaloacetate => Phosphoenolpyruvate. ATP + Oxaloacetate <=> ADP + Phosphoenolpyruvate + CO2 (R00341, EC 4.1.1.49). Catalysed by phosphoenolpyruvate carboxykinase (ATP): CVN68_03995.

Compounds on the reference map, across all species:
Pyruvate; Acetyl-CoA; 2-Oxoglutarate; Oxaloacetate; Succinate; Thiamin diphosphate; Phosphoenolpyruvate; Succinyl-CoA; Fumarate; (S)-Malate; Citrate; Isocitrate; cis-Aconitate; 2-(alpha-Hydroxyethyl)thiamine diphosphate; Oxalosuccinate; 3-Carboxy-1-hydroxypropyl-ThPP; Enzyme N6-(lipoyl)lysine; Enzyme N6-(dihydrolipoyl)lysine; [Dihydrolipoyllysine-residue succinyltransferase] S-succinyldihydrolipoyllysine; [Dihydrolipoyllysine-residue acetyltransferase] S-acetyldihydrolipoyllysine

Modules complete in this genome:
Citrate cycle, first carbon oxidation, oxaloacetate => 2-oxoglutarate (M00010)
Citrate cycle, second carbon oxidation, 2-oxoglutarate => oxaloacetate (M00011)
Gluconeogenesis, oxaloacetate => fructose-6P (M00003)
Citrate cycle (TCA cycle, Krebs cycle) (M00009)
Pyruvate oxidation, pyruvate => acetyl-CoA (M00307)

Related pathways:
Glycolysis / Gluconeogenesis; Ascorbate and aldarate metabolism; Fatty acid biosynthesis; Fatty acid degradation; Oxidative phosphorylation; Arginine biosynthesis; Alanine, aspartate and glutamate metabolism; Valine, leucine and isoleucine degradation; Tyrosine metabolism; D-Amino acid metabolism; Glyoxylate and dicarboxylate metabolism
